Organism: Cellulomonas flavigena DSM 20109. Proteins placed by automatic annotation (unreviewed entries).

Sub-pathway: UDP-N-acetyl-alpha-D-glucosamine from N-acetyl-alpha-D-glucosamine 1-phosphate
Step 1 of 1: UDP-N-acetylglucosamine diphosphorylase (EC 2.7.7.23); glucosamine-1-phosphate N-acetyltransferase (EC 2.3.1.157). Genes: glmU (Cfla_0880, D5UK47)
  N-acetyl-alpha-D-glucosamine 1-phosphate + UTP + H(+) = UDP-N-acetyl-alpha-D-glucosamine + diphosphate [RHEA:13509]
  alpha-D-glucosamine 1-phosphate + acetyl-CoA = N-acetyl-alpha-D-glucosamine 1-phosphate + CoA + H(+) [RHEA:13725]

Pathway: UDP-N-acetyl-alpha-D-glucosamine biosynthesis (nucleotide-sugar biosynthesis) in Cellulomonas flavigena DSM 20109.
